A KEGG organism pathway
Organism: Croceimicrobium hydrocarbonivorans (Prokaryotes > Bacteria > Bacteroidota > Croceimicrobium)
Genes are placed on KEGG's reference pathway by orthology. The organism may not use every step.

Genes
  mfd (H4K34_03975): transcription-repair coupling factor [K03723; EC 5.6.2.4]
  uvrA (H4K34_00955): excinuclease ABC subunit UvrA [K03701]
  uvrA (H4K34_14540): excinuclease ABC subunit UvrA [K03701]
  uvrB (H4K34_02250): excinuclease ABC subunit UvrB [K03702]
  uvrC (H4K34_08780): excinuclease ABC subunit UvrC [K03703]
  H4K34_13205: UvrD-helicase domain-containing protein [K03657; EC 5.6.2.4]
  H4K34_17575: ATP-dependent helicase [K03657; EC 5.6.2.4]
  polA (H4K34_09860): DNA polymerase I [K02335; EC 2.7.7.7]
  ligA (H4K34_17190): NAD-dependent DNA ligase LigA [K01972; EC 6.5.1.2]

Name of this pathway: Nucleotide excision repair - Croceimicrobium hydrocarbonivorans
KEGG pathway chyd03420
Class: Genetic Information Processing > Replication and repair

Nucleotide excision repair (NER) is a mechanism to recognize and repair bulky DNA damage caused by compounds, environmental carcinogens, and exposure to UV-light. In humans hereditary defects in the NER pathway are linked to at least three diseases: xeroderma pigmentosum (XP), Cockayne syndrome (CS), and trichothiodystrophy (TTD). The repair of damaged DNA involves at least 30 polypeptides within two different sub-pathways of NER known as transcription-coupled repair (TCR-NER) and global genome repair (GGR-NER). TCR refers to the expedited repair of lesions located in the actively transcribed strand of genes by RNA polymerase II (RNAP II). In GGR-NER the first step of damage recognition involves XPC-hHR23B complex together with XPE complex (in prokaryotes, uvrAB complex). The following steps of GGR-NER and TCR-NER are similar.
